L-tryptophan degradation via kynurenine pathway in Hirundo rustica rustica

Class: Amino-acid degradation. Proteins placed by automatic annotation (unreviewed entries).

Sub-pathway: L-kynurenine from L-tryptophan
Step 2 of 2: arylformamidase (EC 3.5.1.9). Genes: AFMID (DUI87_28186, A0A3M0J8Q3)
  N-formyl-L-kynurenine + H2O = L-kynurenine + formate + H(+) [RHEA:13009]
